A KEGG organism pathway
Organism: Mycobacterium seoulense (Prokaryotes > Bacteria > Actinomycetota > Mycobacterium)
Derived from the reference map by orthology, which does not show that the pathway is active here.

[Reaction sequence 1]
(1) D-Galactose <=> alpha-D-Galactose (R10619, EC 5.1.3.3). Catalysed by aldose 1-epimerase: MSEO_12150, MSEO_44760.
(2) alpha-D-Galactose => alpha-D-Galactose 1-phosphate. ATP + alpha-D-Galactose <=> ADP + alpha-D-Galactose 1-phosphate (R01092, EC 2.7.1.6). Catalysed by galactokinase: galK (MSEO_47520).
(3) alpha-D-Galactose 1-phosphate + UDP-glucose <=> UDP-alpha-D-galactose + D-Glucose 1-phosphate. UDP-glucose + alpha-D-Galactose 1-phosphate <=> D-Glucose 1-phosphate + UDP-alpha-D-galactose (R00955, EC 2.7.7.12). Catalysed by UDPglucose--hexose-1-phosphate uridylyltransferase: galT (MSEO_47510).
(4) UDP-alpha-D-galactose <=> UDP-glucose. UDP-glucose <=> UDP-alpha-D-galactose (R00291, EC 5.1.3.2). Catalysed by UDP-glucose 4-epimerase: MSEO_04600, MSEO_09720, MSEO_09800, MSEO_28110, galE1 (MSEO_35360), MSEO_46400.

[Further reactions]
UDP-alpha-D-galactose <=> UDP-alpha-D-galactofuranose (R00505, EC 5.4.99.9). Catalysed by UDP-galactopyranose mutase: glf (MSEO_38120).
D-Tagatose 6-phosphate <=> D-Tagatose 1,6-bisphosphate. D-Tagatose 6-phosphate + ATP <=> D-Tagatose 1,6-bisphosphate + ADP (R03236, EC 2.7.1.11). Catalysed by 6-phosphofructokinase 2: pfkB (MSEO_01050); ATP-dependent phosphofructokinase / diphosphate-dependent phosphofructokinase: pfkA (MSEO_03790).
D-Tagatose 6-phosphate <=> D-Tagatose 1,6-bisphosphate. CTP + D-Tagatose 6-phosphate <=> CDP + D-Tagatose 1,6-bisphosphate (R03237, EC 2.7.1.11). Catalysed by 6-phosphofructokinase 2: pfkB.
D-Tagatose 6-phosphate <=> D-Tagatose 1,6-bisphosphate. UTP + D-Tagatose 6-phosphate <=> UDP + D-Tagatose 1,6-bisphosphate (R03238, EC 2.7.1.11). Catalysed by 6-phosphofructokinase 2: pfkB.
D-Tagatose 6-phosphate <=> D-Tagatose 1,6-bisphosphate. ITP + D-Tagatose 6-phosphate <=> IDP + D-Tagatose 1,6-bisphosphate (R03239, EC 2.7.1.11). Catalysed by 6-phosphofructokinase 2: pfkB.
alpha-D-Glucose <=> alpha-D-Glucose 6-phosphate. ATP + alpha-D-Glucose <=> ADP + alpha-D-Glucose 6-phosphate (R01786, EC 2.7.1.2). Catalysed by glucokinase: MSEO_47960.
Sucrose => D-Glucose + D-Fructose. Sucrose + H2O <=> D-Fructose + D-Glucose (R00801, EC 3.2.1.20). Catalysed by alpha-glucosidase: aglA (MSEO_22840).
D-Glucose 1-phosphate <=> UDP-glucose. UTP + D-Glucose 1-phosphate <=> Diphosphate + UDP-glucose (R00289, EC 2.7.7.9). Catalysed by UTP--glucose-1-phosphate uridylyltransferase: galU (MSEO_28590).
D-Glucose 1-phosphate <=> alpha-D-Glucose 6-phosphate (R00959, EC 5.4.2.2). Catalysed by phosphoglucomutase: pgmA (MSEO_02440).

This pathway is Galactose metabolism - Mycobacterium seoulense.
KEGG pathway mseo00052
Class: Metabolism > Carbohydrate metabolism

[Modules complete in this genome]
Galactose degradation, Leloir pathway, galactose => alpha-D-glucose-1P (M00632)
UDP-Gal biosynthesis, Gal => UDP-Gal (M00554)
UDP-Galf biosynthesis, UDP-Glc => UDP-Galf (M01004)
